# Carubv10020636m.g targets

Organism: Capsella rubella
Source: PlantRegMap
Method: promoter motif matches that lie in conserved elements or pass the FunTFBS conservation filter

Targets with a functional binding site (FunTFBS) (423):
Carubv10014987m.g, Carubv10023076m.g, Carubv10010791m.g, Carubv10026211m.g, Carubv10014197m.g, Carubv10008175m.g, Carubv10024091m.g, Carubv10006819m.g, Carubv10002167m.g, Carubv10025165m.g, Carubv10027266m.g, Carubv10018307m.g, Carubv10016611m.g, Carubv10018580m.g, Carubv10011722m.g, Carubv10001981m.g, Carubv10002265m.g, Carubv10018939m.g, Carubv10014450m.g, Carubv10006108m.g, Carubv10008453m.g, Carubv10000756m.g, Carubv10018308m.g, Carubv10020069m.g, Carubv10000403m.g,
Carubv10027871m.g, Carubv10018281m.g, Carubv10011944m.g, Carubv10025063m.g, Carubv10008194m.g, Carubv10012602m.g, Carubv10028564m.g, Carubv10006408m.g, Carubv10002885m.g, Carubv10022694m.g, Carubv10019720m.g, Carubv10024867m.g, Carubv10010737m.g, Carubv10009863m.g, Carubv10004505m.g, Carubv10011950m.g, Carubv10001756m.g, Carubv10008004m.g, Carubv10006544m.g, Carubv10024178m.g, Carubv10014331m.g, Carubv10012090m.g, Carubv10016023m.g, Carubv10013373m.g, Carubv10000478m.g,
Carubv10021643m.g, Carubv10009267m.g, Carubv10005602m.g, Carubv10025075m.g, Carubv10015436m.g, Carubv10023537m.g, Carubv10016753m.g, Carubv10016747m.g, Carubv10021164m.g, Carubv10000080m.g, Carubv10024189m.g, Carubv10016474m.g, Carubv10028559m.g, Carubv10020696m.g, Carubv10007656m.g, Carubv10001530m.g, Carubv10008088m.g, Carubv10010516m.g, Carubv10013089m.g, Carubv10003457m.g, Carubv10012947m.g, Carubv10010354m.g, Carubv10007320m.g, Carubv10006024m.g, Carubv10004519m.g,
Carubv10019669m.g, Carubv10007075m.g, Carubv10003519m.g, Carubv10013333m.g, Carubv10008649m.g, Carubv10014591m.g, Carubv10014649m.g, Carubv10018224m.g, Carubv10018596m.g, Carubv10014643m.g, Carubv10014854m.g, Carubv10027329m.g, Carubv10013361m.g, Carubv10022547m.g, Carubv10021083m.g, Carubv10007807m.g, Carubv10002954m.g, Carubv10005051m.g, Carubv10025724m.g, Carubv10008630m.g, Carubv10025888m.g, Carubv10015559m.g, Carubv10009962m.g, Carubv10024678m.g, Carubv10000356m.g,
Carubv10005212m.g, Carubv10002036m.g, Carubv10002698m.g, Carubv10015829m.g, Carubv10006130m.g, Carubv10009114m.g, Carubv10000309m.g, Carubv10008303m.g, Carubv10010589m.g, Carubv10027529m.g, Carubv10015341m.g, Carubv10002792m.g, Carubv10008065m.g, Carubv10006079m.g, Carubv10009088m.g, Carubv10022426m.g, Carubv10020871m.g, Carubv10018986m.g, Carubv10005850m.g, Carubv10024352m.g, Carubv10018779m.g, Carubv10004774m.g, Carubv10003866m.g, Carubv10003467m.g, Carubv10024974m.g,
Carubv10005561m.g, Carubv10027141m.g, Carubv10017092m.g, Carubv10001799m.g, Carubv10021604m.g, Carubv10006387m.g, Carubv10003746m.g, Carubv10006012m.g, Carubv10023487m.g, Carubv10004837m.g, Carubv10013897m.g, Carubv10014415m.g, Carubv10003556m.g, Carubv10005895m.g, Carubv10026078m.g, Carubv10025824m.g, Carubv10008127m.g, Carubv10009940m.g, Carubv10012793m.g, Carubv10003213m.g, Carubv10002989m.g, Carubv10017279m.g, Carubv10001172m.g, Carubv10012256m.g, Carubv10010691m.g,
Carubv10027841m.g, Carubv10011468m.g, Carubv10024773m.g, Carubv10024067m.g, Carubv10008134m.g, Carubv10013241m.g, Carubv10001852m.g, Carubv10003150m.g, Carubv10010979m.g, Carubv10016025m.g, Carubv10027636m.g, Carubv10012327m.g, Carubv10012664m.g, Carubv10009306m.g, Carubv10015336m.g, Carubv10023326m.g, Carubv10019115m.g, Carubv10023792m.g, Carubv10027363m.g, Carubv10006250m.g, Carubv10005549m.g, Carubv10027128m.g, Carubv10012860m.g, Carubv10027405m.g, Carubv10018684m.g,
Carubv10016115m.g, Carubv10018190m.g, Carubv10002384m.g, Carubv10014443m.g, Carubv10004107m.g, Carubv10025998m.g, Carubv10017208m.g, Carubv10005250m.g, Carubv10001313m.g, Carubv10010023m.g, Carubv10017132m.g, Carubv10014626m.g, Carubv10007682m.g, Carubv10014800m.g, Carubv10004861m.g, Carubv10028466m.g, Carubv10018273m.g, Carubv10002632m.g, Carubv10028485m.g, Carubv10000530m.g, Carubv10018623m.g, Carubv10010433m.g, Carubv10017077m.g, Carubv10023629m.g, Carubv10016707m.g,
Carubv10010553m.g, Carubv10013351m.g, Carubv10009243m.g, Carubv10011521m.g, Carubv10013329m.g, Carubv10028605m.g, Carubv10007826m.g, Carubv10017016m.g, Carubv10006788m.g, Carubv10003764m.g, Carubv10008882m.g, Carubv10022553m.g, Carubv10007494m.g, Carubv10005057m.g, Carubv10018567m.g, Carubv10006323m.g, Carubv10011025m.g, Carubv10008723m.g, Carubv10018243m.g, Carubv10011563m.g, Carubv10002821m.g, Carubv10017616m.g, Carubv10004114m.g, Carubv10010118m.g, Carubv10018709m.g,
Carubv10017991m.g, Carubv10012290m.g, Carubv10005610m.g, Carubv10026247m.g, Carubv10008507m.g, Carubv10028022m.g, Carubv10000475m.g, Carubv10026114m.g, Carubv10017978m.g, Carubv10024378m.g, Carubv10019957m.g, Carubv10011608m.g, Carubv10009911m.g, Carubv10006137m.g, Carubv10004432m.g, Carubv10017941m.g, Carubv10027176m.g, Carubv10000639m.g, Carubv10015856m.g, Carubv10004707m.g, Carubv10025873m.g, Carubv10025262m.g, Carubv10022737m.g, Carubv10011435m.g, Carubv10020725m.g,
Carubv10008645m.g, Carubv10023448m.g, Carubv10019095m.g, Carubv10003649m.g, Carubv10006213m.g, Carubv10019774m.g, Carubv10001628m.g, Carubv10004352m.g, Carubv10027482m.g, Carubv10024295m.g, Carubv10020829m.g, Carubv10018270m.g, Carubv10020119m.g, Carubv10025080m.g, Carubv10004656m.g, Carubv10018442m.g, Carubv10011631m.g, Carubv10012895m.g, Carubv10013069m.g, Carubv10024771m.g, Carubv10022704m.g, Carubv10009555m.g, Carubv10018976m.g, Carubv10011042m.g, Carubv10003854m.g,
Carubv10026686m.g, Carubv10018237m.g, Carubv10015894m.g, Carubv10010883m.g, Carubv10005779m.g, Carubv10000499m.g, Carubv10025972m.g, Carubv10016636m.g, Carubv10027088m.g, Carubv10011873m.g, Carubv10015608m.g, Carubv10021804m.g, Carubv10010633m.g, Carubv10019382m.g, Carubv10014145m.g, Carubv10020555m.g, Carubv10025751m.g, Carubv10005523m.g, Carubv10003496m.g, Carubv10020997m.g, Carubv10014749m.g, Carubv10003895m.g, Carubv10020615m.g, Carubv10018520m.g, Carubv10017286m.g,
Carubv10012547m.g, Carubv10013913m.g, Carubv10015926m.g, Carubv10022435m.g, Carubv10001010m.g, Carubv10005747m.g, Carubv10012280m.g, Carubv10005464m.g, Carubv10022957m.g, Carubv10003353m.g, Carubv10021460m.g, Carubv10004571m.g, Carubv10002924m.g, Carubv10003202m.g, Carubv10019833m.g, Carubv10011794m.g, Carubv10016430m.g, Carubv10000828m.g, Carubv10011916m.g, Carubv10005584m.g, Carubv10000016m.g, Carubv10016347m.g, Carubv10022825m.g, Carubv10009456m.g, Carubv10018095m.g,
Carubv10024032m.g, Carubv10009284m.g, Carubv10008613m.g, Carubv10009720m.g, Carubv10024440m.g, Carubv10002663m.g, Carubv10009475m.g, Carubv10015410m.g, Carubv10023224m.g, Carubv10008128m.g, Carubv10000223m.g, Carubv10005754m.g, Carubv10002194m.g, Carubv10003434m.g, Carubv10019000m.g, Carubv10027511m.g, Carubv10007510m.g, Carubv10010661m.g, Carubv10020501m.g, Carubv10006391m.g, Carubv10028420m.g, Carubv10015008m.g, Carubv10027099m.g, Carubv10004275m.g, Carubv10008331m.g,
Carubv10023724m.g, Carubv10013523m.g, Carubv10025576m.g, Carubv10004280m.g, Carubv10010115m.g, Carubv10025216m.g, Carubv10027323m.g, Carubv10018178m.g, Carubv10011699m.g, Carubv10023438m.g, Carubv10002234m.g, Carubv10024402m.g, Carubv10007414m.g, Carubv10013951m.g, Carubv10025078m.g, Carubv10027361m.g, Carubv10016868m.g, Carubv10003375m.g, Carubv10004839m.g, Carubv10025162m.g, Carubv10025747m.g, Carubv10028608m.g, Carubv10014237m.g, Carubv10012620m.g, Carubv10013512m.g,
Carubv10004849m.g, Carubv10014693m.g, Carubv10011666m.g, Carubv10006617m.g, Carubv10010235m.g, Carubv10005794m.g, Carubv10000559m.g, Carubv10022095m.g, Carubv10009971m.g, Carubv10001924m.g, Carubv10007511m.g, Carubv10026972m.g, Carubv10023194m.g, Carubv10005363m.g, Carubv10028000m.g, Carubv10011256m.g, Carubv10010729m.g, Carubv10015200m.g, Carubv10009183m.g, Carubv10012529m.g, Carubv10025175m.g, Carubv10008427m.g, Carubv10025676m.g, Carubv10002250m.g, Carubv10026505m.g,
Carubv10012848m.g, Carubv10009773m.g, Carubv10010207m.g, Carubv10000526m.g, Carubv10004606m.g, Carubv10003343m.g, Carubv10023698m.g, Carubv10006558m.g, Carubv10000126m.g, Carubv10027365m.g, Carubv10005714m.g, Carubv10000257m.g, Carubv10006265m.g, Carubv10017554m.g, Carubv10008808m.g, Carubv10012679m.g, Carubv10000136m.g, Carubv10026917m.g, Carubv10010267m.g, Carubv10026032m.g, Carubv10007398m.g, Carubv10001191m.g, Carubv10027676m.g

Targets with a motif in a conserved element (651):
Carubv10000033m.g Carubv10000054m.g Carubv10000077m.g Carubv10000118m.g Carubv10000120m.g Carubv10000123m.g Carubv10000158m.g Carubv10000217m.g Carubv10000222m.g Carubv10000248m.g Carubv10000255m.g Carubv10000301m.g Carubv10000306m.g Carubv10000381m.g Carubv10000404m.g Carubv10000494m.g Carubv10000497m.g Carubv10000524m.g Carubv10000585m.g Carubv10000656m.g Carubv10000659m.g Carubv10000699m.g Carubv10000703m.g Carubv10000709m.g Carubv10000854m.g
Carubv10000930m.g Carubv10000978m.g Carubv10001039m.g Carubv10001111m.g Carubv10001121m.g Carubv10001197m.g Carubv10001203m.g Carubv10001231m.g Carubv10001431m.g Carubv10001475m.g Carubv10001505m.g Carubv10001604m.g Carubv10001615m.g Carubv10001640m.g Carubv10001678m.g Carubv10001701m.g Carubv10001718m.g Carubv10001729m.g Carubv10001739m.g Carubv10001764m.g Carubv10001776m.g Carubv10001783m.g Carubv10001803m.g Carubv10001820m.g Carubv10001872m.g
Carubv10001875m.g Carubv10001906m.g Carubv10001913m.g Carubv10001921m.g Carubv10001995m.g Carubv10002039m.g Carubv10002102m.g Carubv10002134m.g Carubv10002166m.g Carubv10002171m.g Carubv10002192m.g Carubv10002291m.g Carubv10002336m.g Carubv10002343m.g Carubv10002362m.g Carubv10002461m.g Carubv10002475m.g Carubv10002530m.g Carubv10002545m.g Carubv10002587m.g Carubv10002612m.g Carubv10002634m.g Carubv10002745m.g Carubv10002815m.g Carubv10002876m.g
Carubv10002879m.g Carubv10002929m.g Carubv10003075m.g Carubv10003076m.g Carubv10003121m.g Carubv10003204m.g Carubv10003224m.g Carubv10003410m.g Carubv10003446m.g Carubv10003488m.g Carubv10003514m.g Carubv10003517m.g Carubv10003549m.g Carubv10003620m.g Carubv10003731m.g Carubv10003748m.g Carubv10003787m.g Carubv10003875m.g Carubv10003914m.g Carubv10003960m.g Carubv10003973m.g Carubv10003984m.g Carubv10004016m.g Carubv10004022m.g Carubv10004023m.g
Carubv10004046m.g Carubv10004071m.g Carubv10004088m.g Carubv10004131m.g Carubv10004151m.g Carubv10004167m.g Carubv10004180m.g Carubv10004282m.g Carubv10004285m.g Carubv10004327m.g Carubv10004346m.g Carubv10004348m.g Carubv10004521m.g Carubv10004523m.g Carubv10004549m.g Carubv10004604m.g Carubv10004610m.g Carubv10004629m.g Carubv10004630m.g Carubv10004645m.g Carubv10004683m.g Carubv10004742m.g Carubv10004808m.g Carubv10004830m.g Carubv10004866m.g
Carubv10004935m.g Carubv10004987m.g Carubv10005003m.g Carubv10005255m.g Carubv10005325m.g Carubv10005400m.g Carubv10005401m.g Carubv10005422m.g Carubv10005475m.g Carubv10005499m.g Carubv10005543m.g Carubv10005548m.g Carubv10005594m.g Carubv10005621m.g Carubv10005648m.g Carubv10005658m.g Carubv10005729m.g Carubv10005796m.g Carubv10005800m.g Carubv10005839m.g Carubv10005860m.g Carubv10005882m.g Carubv10005889m.g Carubv10005973m.g Carubv10005977m.g
Carubv10006001m.g Carubv10006007m.g Carubv10006018m.g Carubv10006032m.g Carubv10006121m.g Carubv10006132m.g Carubv10006135m.g Carubv10006179m.g Carubv10006193m.g Carubv10006227m.g Carubv10006263m.g Carubv10006272m.g Carubv10006411m.g Carubv10006447m.g Carubv10006473m.g Carubv10006484m.g Carubv10006507m.g Carubv10006574m.g Carubv10006581m.g Carubv10006691m.g Carubv10006712m.g Carubv10006857m.g Carubv10006952m.g Carubv10007009m.g Carubv10007016m.g
Carubv10007035m.g Carubv10007095m.g Carubv10007107m.g Carubv10007138m.g Carubv10007203m.g Carubv10007221m.g Carubv10007233m.g Carubv10007260m.g Carubv10007267m.g Carubv10007292m.g Carubv10007293m.g Carubv10007345m.g Carubv10007372m.g Carubv10007382m.g Carubv10007394m.g Carubv10007436m.g Carubv10007565m.g Carubv10007642m.g Carubv10007665m.g Carubv10007767m.g Carubv10007851m.g Carubv10007929m.g Carubv10008062m.g Carubv10008114m.g Carubv10008122m.g
Carubv10008125m.g Carubv10008166m.g Carubv10008174m.g Carubv10008209m.g Carubv10008260m.g Carubv10008286m.g Carubv10008288m.g Carubv10008292m.g Carubv10008298m.g Carubv10008316m.g Carubv10008341m.g Carubv10008506m.g Carubv10008596m.g Carubv10008643m.g Carubv10008748m.g Carubv10008775m.g Carubv10008778m.g Carubv10008791m.g Carubv10008852m.g Carubv10008929m.g Carubv10008947m.g Carubv10009113m.g Carubv10009122m.g Carubv10009140m.g Carubv10009251m.g
Carubv10009253m.g Carubv10009294m.g Carubv10009356m.g Carubv10009425m.g Carubv10009461m.g Carubv10009563m.g Carubv10009576m.g Carubv10009636m.g Carubv10009651m.g Carubv10009725m.g Carubv10009735m.g Carubv10009740m.g Carubv10009757m.g Carubv10009771m.g Carubv10009836m.g Carubv10009927m.g Carubv10010008m.g Carubv10010016m.g Carubv10010124m.g Carubv10010178m.g Carubv10010234m.g Carubv10010388m.g Carubv10010470m.g Carubv10010572m.g Carubv10010582m.g
Carubv10010686m.g Carubv10010739m.g Carubv10010830m.g Carubv10010849m.g Carubv10010933m.g Carubv10010940m.g Carubv10010941m.g Carubv10010987m.g Carubv10011058m.g Carubv10011113m.g Carubv10011139m.g Carubv10011212m.g Carubv10011267m.g Carubv10011336m.g Carubv10011379m.g Carubv10011413m.g Carubv10011430m.g Carubv10011496m.g Carubv10011583m.g Carubv10011756m.g Carubv10011984m.g Carubv10012031m.g Carubv10012066m.g Carubv10012078m.g Carubv10012207m.g
Carubv10012311m.g Carubv10012346m.g Carubv10012390m.g Carubv10012392m.g Carubv10012399m.g Carubv10012420m.g Carubv10012501m.g Carubv10012524m.g Carubv10012528m.g Carubv10012558m.g Carubv10012611m.g Carubv10012824m.g Carubv10012863m.g Carubv10012888m.g Carubv10012900m.g Carubv10012907m.g Carubv10012909m.g Carubv10012917m.g Carubv10012980m.g Carubv10013011m.g Carubv10013020m.g Carubv10013060m.g Carubv10013126m.g Carubv10013203m.g Carubv10013212m.g
Carubv10013246m.g Carubv10013251m.g Carubv10013256m.g Carubv10013368m.g Carubv10013404m.g Carubv10013445m.g Carubv10013449m.g Carubv10013453m.g Carubv10013484m.g Carubv10013499m.g Carubv10013555m.g Carubv10013660m.g Carubv10013711m.g Carubv10013794m.g Carubv10013812m.g Carubv10013852m.g Carubv10013856m.g Carubv10013860m.g Carubv10013901m.g Carubv10014015m.g Carubv10014123m.g Carubv10014159m.g Carubv10014165m.g Carubv10014181m.g Carubv10014234m.g
Carubv10014252m.g Carubv10014275m.g Carubv10014327m.g Carubv10014365m.g Carubv10014373m.g Carubv10014418m.g Carubv10014495m.g Carubv10014497m.g Carubv10014565m.g Carubv10014619m.g Carubv10014641m.g Carubv10014663m.g Carubv10014791m.g Carubv10014805m.g Carubv10014858m.g Carubv10014896m.g Carubv10014930m.g Carubv10014954m.g Carubv10014961m.g Carubv10014984m.g Carubv10015012m.g Carubv10015053m.g Carubv10015082m.g Carubv10015176m.g Carubv10015189m.g
Carubv10015191m.g Carubv10015198m.g Carubv10015217m.g Carubv10015225m.g Carubv10015256m.g Carubv10015321m.g Carubv10015333m.g Carubv10015403m.g Carubv10015438m.g Carubv10015517m.g Carubv10015521m.g Carubv10015558m.g Carubv10015571m.g Carubv10015574m.g Carubv10015599m.g Carubv10015621m.g Carubv10015725m.g Carubv10015737m.g Carubv10015801m.g Carubv10015812m.g Carubv10015835m.g Carubv10015908m.g Carubv10015924m.g Carubv10015936m.g Carubv10015951m.g
Carubv10015998m.g Carubv10016043m.g Carubv10016094m.g Carubv10016132m.g Carubv10016228m.g Carubv10016255m.g Carubv10016334m.g Carubv10016366m.g Carubv10016378m.g Carubv10016391m.g Carubv10016510m.g Carubv10016570m.g Carubv10016631m.g Carubv10016643m.g Carubv10016654m.g Carubv10016659m.g Carubv10016672m.g Carubv10016674m.g Carubv10016679m.g Carubv10016682m.g Carubv10016703m.g Carubv10016738m.g Carubv10016742m.g Carubv10016763m.g Carubv10016779m.g
Carubv10016913m.g Carubv10017001m.g Carubv10017095m.g Carubv10017142m.g Carubv10017258m.g Carubv10017261m.g Carubv10017281m.g Carubv10017304m.g Carubv10017431m.g Carubv10017559m.g Carubv10017704m.g Carubv10017743m.g Carubv10017781m.g Carubv10017805m.g Carubv10017809m.g Carubv10017829m.g Carubv10017881m.g Carubv10017920m.g Carubv10017935m.g Carubv10017955m.g Carubv10018017m.g Carubv10018115m.g Carubv10018151m.g Carubv10018235m.g Carubv10018280m.g
Carubv10018295m.g Carubv10018301m.g Carubv10018348m.g Carubv10018357m.g Carubv10018534m.g Carubv10018759m.g Carubv10018770m.g Carubv10018798m.g Carubv10018921m.g Carubv10019059m.g Carubv10019181m.g Carubv10019186m.g Carubv10019191m.g Carubv10019266m.g Carubv10019310m.g Carubv10019315m.g Carubv10019353m.g Carubv10019378m.g Carubv10019416m.g Carubv10019418m.g Carubv10019436m.g Carubv10019473m.g Carubv10019485m.g Carubv10019496m.g Carubv10019499m.g
Carubv10019560m.g Carubv10019576m.g Carubv10019589m.g Carubv10019687m.g Carubv10019758m.g Carubv10019793m.g Carubv10019801m.g Carubv10019941m.g Carubv10020044m.g Carubv10020175m.g Carubv10020287m.g Carubv10020409m.g Carubv10020444m.g Carubv10020457m.g Carubv10020504m.g Carubv10020624m.g Carubv10020640m.g Carubv10020695m.g Carubv10020765m.g Carubv10020792m.g Carubv10020840m.g Carubv10020841m.g Carubv10020935m.g Carubv10020969m.g Carubv10020987m.g
Carubv10021095m.g Carubv10021144m.g Carubv10021202m.g Carubv10021279m.g Carubv10021289m.g Carubv10021305m.g Carubv10021335m.g Carubv10021349m.g Carubv10021396m.g Carubv10021441m.g Carubv10021454m.g Carubv10021462m.g Carubv10021509m.g Carubv10021533m.g Carubv10021556m.g Carubv10021584m.g Carubv10021687m.g Carubv10021690m.g Carubv10021706m.g Carubv10021716m.g Carubv10021718m.g Carubv10021738m.g Carubv10021795m.g Carubv10021893m.g Carubv10022000m.g
Carubv10022023m.g Carubv10022043m.g Carubv10022201m.g Carubv10022220m.g Carubv10022238m.g Carubv10022308m.g Carubv10022309m.g Carubv10022321m.g Carubv10022406m.g Carubv10022424m.g Carubv10022452m.g Carubv10022506m.g Carubv10022517m.g Carubv10022543m.g Carubv10022574m.g Carubv10022661m.g Carubv10022683m.g Carubv10022713m.g Carubv10022767m.g Carubv10022861m.g Carubv10022881m.g Carubv10022887m.g Carubv10022921m.g Carubv10022933m.g Carubv10022968m.g
Carubv10022994m.g Carubv10023024m.g Carubv10023056m.g Carubv10023236m.g Carubv10023261m.g Carubv10023347m.g Carubv10023367m.g Carubv10023391m.g Carubv10023400m.g Carubv10023419m.g Carubv10023545m.g Carubv10023575m.g Carubv10023583m.g Carubv10023766m.g Carubv10023794m.g Carubv10023818m.g Carubv10023943m.g Carubv10023984m.g Carubv10024105m.g Carubv10024173m.g Carubv10024220m.g Carubv10024235m.g Carubv10024237m.g Carubv10024240m.g Carubv10024272m.g
Carubv10024331m.g Carubv10024348m.g Carubv10024355m.g Carubv10024391m.g Carubv10024427m.g Carubv10024439m.g Carubv10024445m.g Carubv10024457m.g Carubv10024467m.g Carubv10024499m.g Carubv10024521m.g Carubv10024558m.g Carubv10024614m.g Carubv10024675m.g Carubv10024686m.g Carubv10024742m.g Carubv10024783m.g Carubv10024793m.g Carubv10025048m.g Carubv10025050m.g Carubv10025142m.g Carubv10025153m.g Carubv10025210m.g Carubv10025271m.g Carubv10025334m.g
Carubv10025382m.g Carubv10025393m.g Carubv10025450m.g Carubv10025508m.g Carubv10025523m.g Carubv10025623m.g Carubv10025628m.g Carubv10025654m.g Carubv10025700m.g Carubv10025716m.g Carubv10025886m.g Carubv10025900m.g Carubv10025901m.g Carubv10025932m.g Carubv10025944m.g Carubv10025989m.g Carubv10025999m.g Carubv10026065m.g Carubv10026069m.g Carubv10026128m.g Carubv10026148m.g Carubv10026156m.g Carubv10026181m.g Carubv10026219m.g Carubv10026302m.g
Carubv10026372m.g Carubv10026391m.g Carubv10026435m.g Carubv10026459m.g Carubv10026469m.g Carubv10026514m.g Carubv10026523m.g Carubv10026567m.g Carubv10026580m.g Carubv10026643m.g Carubv10026646m.g Carubv10026696m.g Carubv10026747m.g Carubv10026749m.g Carubv10026751m.g Carubv10026781m.g Carubv10026784m.g Carubv10026851m.g Carubv10026893m.g Carubv10026909m.g Carubv10026928m.g Carubv10026942m.g Carubv10026944m.g Carubv10027115m.g Carubv10027226m.g
Carubv10027268m.g Carubv10027282m.g Carubv10027288m.g Carubv10027291m.g Carubv10027512m.g Carubv10027536m.g Carubv10027588m.g Carubv10027596m.g Carubv10027630m.g Carubv10027667m.g Carubv10027698m.g Carubv10027833m.g Carubv10027898m.g Carubv10027962m.g Carubv10027990m.g Carubv10027997m.g Carubv10028011m.g Carubv10028232m.g Carubv10028250m.g Carubv10028315m.g Carubv10028351m.g Carubv10028527m.g Carubv10028550m.g Carubv10028607m.g Carubv10028613m.g
Carubv10028637m.g
